One subsystem of AGORA2 Serratia fonticola RB 25, a genome-scale metabolic model of Serratia fonticola RB 25, version 2.01: 232 reactions and 36 genes (part 2 of 2).

110. dihydroxyacetone kinase, EC 2.7.1.29
   ATP + glycerone → ADP + Dihydroxyacetone phosphate + H+  (cytosol)
   Genes: g.214943.CDS.545 or g.214943.CDS.340

111. glycerol-3-phosphate dehydrogenase (NADP), EC 1.1.1.94
   Glycerol 3-phosphate + NADP+ → Dihydroxyacetone phosphate + H+ + NADPH  (cytosol)
   Genes: g.214943.CDS.2970 or g.214943.CDS.2970

112. glycerol-3-phosphate dehydrogenase (ubiquinone-8), EC 1.1.99.5
   Glycerol 3-phosphate + Ubiquinone-8 → Dihydroxyacetone phosphate + Ubiquinol-8  (cytosol)
   Genes: g.214943.CDS.2758 or (g.214943.CDS.2086 and g.214943.CDS.2511)

113. glycerol-3-phosphate dehydrogenase (menaquinone-8), EC 1.1.99.5
   Glycerol 3-phosphate + Menaquinone 8 → Dihydroxyacetone phosphate + Menaquinol 8  (cytosol)
   Genes: g.214943.CDS.2758 or (g.214943.CDS.2511 and g.214943.CDS.2086)

114. glycerol-3-phosphate dehydrogenase (demethylmenaquinone-8), EC 1.1.99.5
   2-Demethylmenaquinone 8 + Glycerol 3-phosphate → 2-Demethylmenaquinol 8 + Dihydroxyacetone phosphate  (cytosol)
   Genes: g.214943.CDS.2758 or (g.214943.CDS.2086 and g.214943.CDS.2511)

115. glycerol 3 phosphate dehydrogenase FAD irreversible
   FAD + Glycerol 3-phosphate → Dihydroxyacetone phosphate + FADH2  (cytosol)
   Genes: g.214943.CDS.2086 or g.214943.CDS.2758 or g.214943.CDS.2511

116. Phosphatidylglycerol synthase (n-C12:0), EC 2.7.8.5
   CDP-1,2-didodecanoylglycerol + Glycerol 3-phosphate → CMP + H+ + Phosphatidylglycerophosphate (didodecanoyl, n-C12:0)  (cytosol)
   Genes: g.214943.CDS.543 or g.214943.CDS.2455

117. phosphatidylglycerol phosphate phosphatase (n-C14:0), EC 3.1.3.27
   H2O + Phosphatidylglycerophosphate (didodecanoyl, n-C12:0) → Phosphatidylglycerol (didodecanoyl, n-C12:0) + phosphate  (cytosol)
   Genes: g.214943.CDS.3413 or g.214943.CDS.34

118. Phospholipase A1 (phosphatidylglycerol, n-C12:0), EC 3.1.1.32
   H2O + Phosphatidylglycerol (didodecanoyl, n-C12:0) → 2-Acyl-sn-glycero-3-phosphoglycerol (n-C12:0) + laurate + H+  (cytosol)
   Genes: g.214943.CDS.2909

119. Lysophospholipase L2 (2-acylglycerophosphoglycerol, n-C12:0), EC 3.1.1.5
   2-Acyl-sn-glycero-3-phosphoglycerol (n-C12:0) + H2O → laurate + Glycerophosphoglycerol + H+  (cytosol)
   Genes: g.214943.CDS.2460

120. Glycerophosphodiester phosphodiesterase (Glycerophosphoglycerol), EC 3.1.4.46
   Glycerophosphoglycerol + H2O → Glycerol 3-phosphate + Glycerol + H+  (cytosol)
   Genes: g.214943.CDS.2817 or g.214943.CDS.2532

121. Phosphatidylglycerol synthase (n-C14:0), EC 2.7.8.5
   CDP-1,2-ditetradecanoylglycerol + Glycerol 3-phosphate → CMP + H+ + Phosphatidylglycerophosphate (ditetradecanoyl, n-C14:0)  (cytosol)
   Genes: g.214943.CDS.543 or g.214943.CDS.2455

122. phosphatidylglycerol phosphate phosphatase (n-C14:0), EC 3.1.3.27
   H2O + Phosphatidylglycerophosphate (ditetradecanoyl, n-C14:0) → Phosphatidylglycerol (ditetradecanoyl, n-C14:0) + phosphate  (cytosol)
   Genes: g.214943.CDS.3413 or g.214943.CDS.34

123. Phospholipase A1 (phosphatidylglycerol, n-C14:0), EC 3.1.1.32
   H2O + Phosphatidylglycerol (ditetradecanoyl, n-C14:0) → 2-Acyl-sn-glycero-3-phosphoglycerol (n-C14:0) + H+ + tetradecanoate (n-C14:0)  (cytosol)
   Genes: g.214943.CDS.2909

124. Lysophospholipase L2 (2-acylglycerophosphoglycerol, n-C14:0), EC 3.1.1.5
   2-Acyl-sn-glycero-3-phosphoglycerol (n-C14:0) + H2O → Glycerophosphoglycerol + H+ + tetradecanoate (n-C14:0)  (cytosol)
   Genes: g.214943.CDS.2460

125. Phospholipase A2 (phosphatidylglycerol, n-C14:0), EC 3.1.1.4
   H2O + Phosphatidylglycerol (ditetradecanoyl, n-C14:0) → 1-Acyl-sn-glycero-3-phosphoglycerol (n-C14:0) + H+ + tetradecanoate (n-C14:0)  (cytosol)
   Genes: g.214943.CDS.2909

126. Lysophospholipase L1 (2-acylglycerophosphoglycerol, n-C14:0), EC 3.1.1.5
   1-Acyl-sn-glycero-3-phosphoglycerol (n-C14:0) + H2O → Glycerophosphoglycerol + H+ + tetradecanoate (n-C14:0)  (cytosol)
   Genes: g.214943.CDS.2460

127. Phosphatidylglycerol synthase (n-C14:1), EC 2.7.8.5
   CDP-1,2-ditetradec-7-enoylglycerol + Glycerol 3-phosphate → CMP + H+ + Phosphatidylglycerophosphate (ditetradec-7-enoyl, n-C14:1)  (cytosol)
   Genes: g.214943.CDS.543 or g.214943.CDS.2455

128. phosphatidylglycerol phosphate phosphatase (n-C14:1), EC 3.1.3.27
   H2O + Phosphatidylglycerophosphate (ditetradec-7-enoyl, n-C14:1) → Phosphatidylglycerol (ditetradec-7-enoyl, n-C14:1) + phosphate  (cytosol)
   Genes: g.214943.CDS.3413 or g.214943.CDS.34

129. Phospholipase A1 (phosphatidylglycerol, n-C14:1), EC 3.1.1.32
   H2O + Phosphatidylglycerol (ditetradec-7-enoyl, n-C14:1) → 2-Acyl-sn-glycero-3-phosphoglycerol (n-C14:1) + H+ + tetradecenoate (n-C14:1)  (cytosol)
   Genes: g.214943.CDS.2909

130. Lysophospholipase L2 (2-acylglycerophosphoglycerol, n-C14:1), EC 3.1.1.5
   2-Acyl-sn-glycero-3-phosphoglycerol (n-C14:1) + H2O → Glycerophosphoglycerol + H+ + tetradecenoate (n-C14:1)  (cytosol)
   Genes: g.214943.CDS.2460

131. Phospholipase A2 (phosphatidylglycerol, n-C14:1), EC 3.1.1.4
   H2O + Phosphatidylglycerol (ditetradec-7-enoyl, n-C14:1) → 1-Acyl-sn-glycero-3-phosphoglycerol (n-C14:1) + H+ + tetradecenoate (n-C14:1)  (cytosol)
   Genes: g.214943.CDS.2909

132. Lysophospholipase L1 (2-acylglycerophosphoglycerol, n-C14:1), EC 3.1.1.5
   1-Acyl-sn-glycero-3-phosphoglycerol (n-C14:1) + H2O → Glycerophosphoglycerol + H+ + tetradecenoate (n-C14:1)  (cytosol)
   Genes: g.214943.CDS.2460

133. Phosphatidylglycerol synthase (n-C16:0), EC 2.7.8.5
   CDP-1,2-dihexadecanoylglycerol + Glycerol 3-phosphate → CMP + H+ + Phosphatidylglycerophosphate (dihexadecanoyl, n-C16:0)  (cytosol)
   Genes: g.214943.CDS.543 or g.214943.CDS.2455

134. phosphatidylglycerol phosphate phosphatase (n-C16:0), EC 3.1.3.27
   H2O + Phosphatidylglycerophosphate (dihexadecanoyl, n-C16:0) → Phosphatidylglycerol (dihexadecanoyl, n-C16:0) + phosphate  (cytosol)
   Genes: g.214943.CDS.3413 or g.214943.CDS.34

135. Phospholipase A1 (phosphatidylglycerol, n-C16:0), EC 3.1.1.32
   H2O + Phosphatidylglycerol (dihexadecanoyl, n-C16:0) → 2-Acyl-sn-glycero-3-phosphoglycerol (n-C16:0) + H+ + Hexadecanoate (n-C16:0)  (cytosol)
   Genes: g.214943.CDS.2909

136. Lysophospholipase L2 (2-acylglycerophosphoglycerol, n-C16:0), EC 3.1.1.5
   2-Acyl-sn-glycero-3-phosphoglycerol (n-C16:0) + H2O → Glycerophosphoglycerol + H+ + Hexadecanoate (n-C16:0)  (cytosol)
   Genes: g.214943.CDS.2460

137. Phospholipase A2 (phosphatidylglycerol, n-C16:0), EC 3.1.1.4
   H2O + Phosphatidylglycerol (dihexadecanoyl, n-C16:0) → 1-Acyl-sn-glycero-3-phosphoglycerol (n-C16:0) + H+ + Hexadecanoate (n-C16:0)  (cytosol)
   Genes: g.214943.CDS.2909

138. Lysophospholipase L1 (2-acylglycerophosphoglycerol, n-C16:0), EC 3.1.1.5
   1-Acyl-sn-glycero-3-phosphoglycerol (n-C16:0) + H2O → Glycerophosphoglycerol + H+ + Hexadecanoate (n-C16:0)  (cytosol)
   Genes: g.214943.CDS.2460

139. Phosphatidylglycerol synthase (n-C16:1), EC 2.7.8.5
   CDP-1,2-dihexadec-9-enoylglycerol + Glycerol 3-phosphate → CMP + H+ + Phosphatidylglycerophosphate (dihexadec-9-enoyl, n-C16:1)  (cytosol)
   Genes: g.214943.CDS.2455 or g.214943.CDS.543

140. phosphatidylglycerol phosphate phosphatase (n-C16:1), EC 3.1.3.27
   H2O + Phosphatidylglycerophosphate (dihexadec-9-enoyl, n-C16:1) → Phosphatidylglycerol (dihexadec-9-enoyl, n-C16:1) + phosphate  (cytosol)
   Genes: g.214943.CDS.3413 or g.214943.CDS.34

141. Phospholipase A1 (phosphatidylglycerol, n-C16:1), EC 3.1.1.32
   H2O + Phosphatidylglycerol (dihexadec-9-enoyl, n-C16:1) → 2-Acyl-sn-glycero-3-phosphoglycerol (n-C16:1) + H+ + Hexadecenoate (n-C16:1)  (cytosol)
   Genes: g.214943.CDS.2909

142. Lysophospholipase L2 (2-acylglycerophosphoglycerol, n-C16:1), EC 3.1.1.5
   2-Acyl-sn-glycero-3-phosphoglycerol (n-C16:1) + H2O → Glycerophosphoglycerol + H+ + Hexadecenoate (n-C16:1)  (cytosol)
   Genes: g.214943.CDS.2460

143. Phospholipase A2 (phosphatidylglycerol, n-C16:1), EC 3.1.1.4
   H2O + Phosphatidylglycerol (dihexadec-9-enoyl, n-C16:1) → 1-Acyl-sn-glycero-3-phosphoglycerol (n-C16:1) + H+ + Hexadecenoate (n-C16:1)  (cytosol)
   Genes: g.214943.CDS.2909

144. Lysophospholipase L1 (2-acylglycerophosphoglycerol, n-C16:1), EC 3.1.1.5
   1-Acyl-sn-glycero-3-phosphoglycerol (n-C16:1) + H2O → Glycerophosphoglycerol + H+ + Hexadecenoate (n-C16:1)  (cytosol)
   Genes: g.214943.CDS.2460

145. Phosphatidylglycerol synthase (n-C18:0), EC 2.7.8.5
   CDP-1,2-dioctadecanoylglycerol + Glycerol 3-phosphate → CMP + H+ + Phosphatidylglycerophosphate (dioctadecanoyl, n-C18:0)  (cytosol)
   Genes: g.214943.CDS.2455 or g.214943.CDS.543

146. phosphatidylglycerol phosphate phosphatase (n-C18:0), EC 3.1.3.27
   H2O + Phosphatidylglycerophosphate (dioctadecanoyl, n-C18:0) → Phosphatidylglycerol (dioctadecanoyl, n-C18:0) + phosphate  (cytosol)
   Genes: g.214943.CDS.3413 or g.214943.CDS.34

147. Phospholipase A1 (phosphatidylglycerol, n-C18:0), EC 3.1.1.32
   H2O + Phosphatidylglycerol (dioctadecanoyl, n-C18:0) → 2-Acyl-sn-glycero-3-phosphoglycerol (n-C18:0) + H+ + octadecanoate (n-C18:0)  (cytosol)
   Genes: g.214943.CDS.2909

148. Lysophospholipase L2 (2-acylglycerophosphoglycerol, n-C18:0), EC 3.1.1.5
   2-Acyl-sn-glycero-3-phosphoglycerol (n-C18:0) + H2O → Glycerophosphoglycerol + H+ + octadecanoate (n-C18:0)  (cytosol)
   Genes: g.214943.CDS.2460

149. Phospholipase A1 (phosphatidylethanolamine, n-C18:0), reversed, EC 3.1.1.32
   2-Acyl-sn-glycero-3-phosphoethanolamine (n-C18:0) + H+ + octadecanoate (n-C18:0) → H2O + phosphatidylethanolamine (dioctadecanoyl, n-C18:0)  (cytosol)
   Genes: g.214943.CDS.2909

150. Phospholipase A2 (phosphatidylethanolamine, n-C18:0), EC 3.1.1.4
   H2O + phosphatidylethanolamine (dioctadecanoyl, n-C18:0) → 1-Acyl-sn-glycero-3-phosphoethanolamine (n-C18:0) + H+ + octadecanoate (n-C18:0)  (cytosol)
   Genes: g.214943.CDS.2909

151. Lysophospholipase L1 (2-acylglycerophosphoethanolamine, n-C18:0), EC 3.1.1.5
   1-Acyl-sn-glycero-3-phosphoethanolamine (n-C18:0) + H2O → sn-Glycero-3-phosphoethanolamine + H+ + octadecanoate (n-C18:0)  (cytosol)
   Genes: g.214943.CDS.2460

152. Glycerophosphodiester phosphodiesterase (Glycerophosphoethanolamine), EC 3.1.4.46
   sn-Glycero-3-phosphoethanolamine + H2O → Ethanolamine + Glycerol 3-phosphate + H+  (cytosol)
   Genes: g.214943.CDS.2817 or g.214943.CDS.2532

153. Phosphatidylglycerol synthase (n-C18:1), EC 2.7.8.5
   CDP-1,2-dioctadec-11-enoylglycerol + Glycerol 3-phosphate → CMP + H+ + Phosphatidylglycerophosphate (dioctadec-11-enoyl, n-C18:1)  (cytosol)
   Genes: g.214943.CDS.543 or g.214943.CDS.2455

154. phosphatidylglycerol phosphate phosphatase (n-C18:1), EC 3.1.3.27
   H2O + Phosphatidylglycerophosphate (dioctadec-11-enoyl, n-C18:1) → Phosphatidylglycerol (dioctadec-11-enoyl, n-C18:1) + phosphate  (cytosol)
   Genes: g.214943.CDS.3413 or g.214943.CDS.34

155. Phospholipase A1 (phosphatidylglycerol, n-C18:1), EC 3.1.1.32
   H2O + Phosphatidylglycerol (dioctadec-11-enoyl, n-C18:1) → 2-Acyl-sn-glycero-3-phosphoglycerol (n-C18:1) + H+ + octadecenoate (n-C18:1)  (cytosol)
   Genes: g.214943.CDS.2909

156. Lysophospholipase L2 (2-acylglycerophosphoglycerol, n-C18:1), EC 3.1.1.5
   2-Acyl-sn-glycero-3-phosphoglycerol (n-C18:1) + H2O → Glycerophosphoglycerol + H+ + octadecenoate (n-C18:1)  (cytosol)
   Genes: g.214943.CDS.2460

157. Phospholipase A2 (phosphatidylglycerol, n-C18:1), EC 3.1.1.4
   H2O + Phosphatidylglycerol (dioctadec-11-enoyl, n-C18:1) → 1-Acyl-sn-glycero-3-phosphoglycerol (n-C18:1) + H+ + octadecenoate (n-C18:1)  (cytosol)
   Genes: g.214943.CDS.2909

158. Lysophospholipase L1 (2-acylglycerophosphoglycerol, n-C18:1), EC 3.1.1.5
   1-Acyl-sn-glycero-3-phosphoglycerol (n-C18:1) + H2O → Glycerophosphoglycerol + H+ + octadecenoate (n-C18:1)  (cytosol)
   Genes: g.214943.CDS.2460

159. Phospholipase A2 (phosphatidylglycerol, n-C18:0), EC 3.1.1.4
   H2O + Phosphatidylglycerol (dioctadecanoyl, n-C18:0) → 1-Acyl-sn-glycero-3-phosphoglycerol (n-C18:0) + H+ + octadecanoate (n-C18:0)  (cytosol)
   Genes: g.214943.CDS.2909

160. Lysophospholipase L1 (2-acylglycerophosphoglycerol, n-C18:0), EC 3.1.1.5
   1-Acyl-sn-glycero-3-phosphoglycerol (n-C18:0) + H2O → Glycerophosphoglycerol + H+ + octadecanoate (n-C18:0)  (cytosol)
   Genes: g.214943.CDS.2460

161. Phospholipase A2 (phosphatidylglycerol, n-C12:0), EC 3.1.1.4
   H2O + Phosphatidylglycerol (didodecanoyl, n-C12:0) → 1-Acyl-sn-glycero-3-phosphoglycerol (n-C12:0) + laurate + H+  (cytosol)
   Genes: g.214943.CDS.2909

162. Lysophospholipase L1 (2-acylglycerophosphoglycerol, n-C12:0), EC 3.1.1.5
   1-Acyl-sn-glycero-3-phosphoglycerol (n-C12:0) + H2O → laurate + Glycerophosphoglycerol + H+  (cytosol)
   Genes: g.214943.CDS.2460

163. anteisopentadecanoyl-CDPdiacylglycerol-serine O-phosphatidyltransferase, EC 2.7.8.8
   CDP-1,2-dianteisopentadecanoylglycerol (12-methyl-tetradecanoyl, anteiso-C15) + L-serine → CMP + H+ + Phosphatidylserine (12-methyl-tetradecanoyl, anteiso-C15)  (cytosol)
   Genes: g.214943.CDS.1048

164. anteisopentadecanoyl-phosphatidylserine decarboxylase, EC 4.1.1.65
   H+ + Phosphatidylserine (12-methyl-tetradecanoyl, anteiso-C15) → CO2 + Phosphatidylethanolamine (12-methyl-tetradecanoyl, anteiso-C15)  (cytosol)
   Genes: g.214943.CDS.2193

165. Phospholipase A2 (phosphatidate, n-C18:1), EC 3.1.1.4
   H2O + 1,2-dioctadec-11-enoyl-sn-glycerol 3-phosphate → 1-octadec-11-enoyl-sn-glycerol 3-phosphate + H+ + octadecenoate (n-C18:1)  (cytosol)
   Genes: g.214943.CDS.2909

166. Lysophospholipase L1 (2-acylglycerophosphotidate, n-C18:1), EC 3.1.1.5
   1-octadec-11-enoyl-sn-glycerol 3-phosphate + H2O → Glycerol 3-phosphate + H+ + octadecenoate (n-C18:1)  (cytosol)
   Genes: g.214943.CDS.2460

167. Phosphatidylserine syntase (n-C18:1), EC 2.7.8.8
   CDP-1,2-dioctadec-11-enoylglycerol + L-serine → CMP + H+ + phosphatidylserine (dioctadec-11-enoyl, n-C18:1)  (cytosol)
   Genes: g.214943.CDS.1048

168. Phosphatidylserine decarboxylase (n-C18:1), EC 4.1.1.65
   H+ + phosphatidylserine (dioctadec-11-enoyl, n-C18:1) → CO2 + phosphatidylethanolamine (dioctadec-11-enoyl, n-C18:1)  (cytosol)
   Genes: g.214943.CDS.2193

169. Phospholipase A1 (phosphatidylethanolamine, n-C18:1), EC 3.1.1.32
   H2O + phosphatidylethanolamine (dioctadec-11-enoyl, n-C18:1) → 2-Acyl-sn-glycero-3-phosphoethanolamine (n-C18:1) + H+ + octadecenoate (n-C18:1)  (cytosol)
   Genes: g.214943.CDS.2909

170. Lysophospholipase L2 (2-acylglycerophosphoethanolamine, n-C18:1), EC 3.1.1.5
   2-Acyl-sn-glycero-3-phosphoethanolamine (n-C18:1) + H2O → sn-Glycero-3-phosphoethanolamine + H+ + octadecenoate (n-C18:1)  (cytosol)
   Genes: g.214943.CDS.2460

171. Phospholipase A2 (phosphatidylethanolamine, n-C18:1), EC 3.1.1.4
   H2O + phosphatidylethanolamine (dioctadec-11-enoyl, n-C18:1) → 1-Acyl-sn-glycero-3-phosphoethanolamine (n-C18:1) + H+ + octadecenoate (n-C18:1)  (cytosol)
   Genes: g.214943.CDS.2909

172. Lysophospholipase L1 (2-acylglycerophosphoethanolamine, n-C18:1), EC 3.1.1.5
   1-Acyl-sn-glycero-3-phosphoethanolamine (n-C18:1) + H2O → sn-Glycero-3-phosphoethanolamine + H+ + octadecenoate (n-C18:1)  (cytosol)
   Genes: g.214943.CDS.2460

173. Phospholipase A2 (phosphatidate, n-C18:0), EC 3.1.1.4
   H2O + 1,2-dioctadecanoyl-sn-glycerol 3-phosphate → 1-octadecanoyl-sn-glycerol 3-phosphate + H+ + octadecanoate (n-C18:0)  (cytosol)
   Genes: g.214943.CDS.2909

174. 1-octadecanoyl-sn-glycerol 3-phosphate O-acyltransferase (n-C18:0), EC 2.3.1.51
   1-octadecanoyl-sn-glycerol 3-phosphate + Octadecanoyl-ACP (n-C18:0ACP) → acyl carrier protein + 1,2-dioctadecanoyl-sn-glycerol 3-phosphate  (cytosol)
   Genes: g.214943.CDS.2803 or g.214943.CDS.2477 or g.214943.CDS.1589

175. Lysophospholipase L1 (2-acylglycerophosphotidate, n-C18:0), EC 3.1.1.5
   1-octadecanoyl-sn-glycerol 3-phosphate + H2O → Glycerol 3-phosphate + H+ + octadecanoate (n-C18:0)  (cytosol)
   Genes: g.214943.CDS.2460

176. Phosphatidylserine syntase (n-C18:0), EC 2.7.8.8
   CDP-1,2-dioctadecanoylglycerol + L-serine → CMP + H+ + phosphatidylserine (dioctadecanoyl, n-C18:0)  (cytosol)
   Genes: g.214943.CDS.1048

177. Phosphatidylserine decarboxylase (n-C18:0), EC 4.1.1.65
   H+ + phosphatidylserine (dioctadecanoyl, n-C18:0) → CO2 + phosphatidylethanolamine (dioctadecanoyl, n-C18:0)  (cytosol)
   Genes: g.214943.CDS.2193

178. Phospholipase A2 (phosphatidate, n-C16:1), EC 3.1.1.4
   H2O + 1,2-dihexadec-9-enoyl-sn-glycerol 3-phosphate → 1-hexadec-9-enoyl-sn-glycerol 3-phosphate + H+ + Hexadecenoate (n-C16:1)  (cytosol)
   Genes: g.214943.CDS.2909

179. Lysophospholipase L1 (2-acylglycerophosphotidate, n-C16:1), EC 3.1.1.5
   1-hexadec-9-enoyl-sn-glycerol 3-phosphate + H2O → Glycerol 3-phosphate + H+ + Hexadecenoate (n-C16:1)  (cytosol)
   Genes: g.214943.CDS.2460

180. Phosphatidylserine syntase (n-C16:1), EC 2.7.8.8
   CDP-1,2-dihexadec-9-enoylglycerol + L-serine → CMP + H+ + phosphatidylserine (dihexadec-9-enoyl, n-C16:1)  (cytosol)
   Genes: g.214943.CDS.1048

181. Phosphatidylserine decarboxylase (n-C16:1), EC 4.1.1.65
   H+ + phosphatidylserine (dihexadec-9-enoyl, n-C16:1) → CO2 + phosphatidylethanolamine (dihexadec-9enoyl, n-C16:1)  (cytosol)
   Genes: g.214943.CDS.2193

182. Phospholipase A1 (phosphatidylethanolamine, n-C16:1), EC 3.1.1.32
   H2O + phosphatidylethanolamine (dihexadec-9enoyl, n-C16:1) → 2-Acyl-sn-glycero-3-phosphoethanolamine (n-C16:1) + H+ + Hexadecenoate (n-C16:1)  (cytosol)
   Genes: g.214943.CDS.2909

183. Lysophospholipase L2 (2-acylglycerophosphoethanolamine, n-C16:1), EC 3.1.1.5
   2-Acyl-sn-glycero-3-phosphoethanolamine (n-C16:1) + H2O → sn-Glycero-3-phosphoethanolamine + H+ + Hexadecenoate (n-C16:1)  (cytosol)
   Genes: g.214943.CDS.2460

184. Phospholipase A2 (phosphatidylethanolamine, n-C16:1), EC 3.1.1.4
   H2O + phosphatidylethanolamine (dihexadec-9enoyl, n-C16:1) → 1-Acyl-sn-glycero-3-phosphoethanolamine (n-C16:1) + H+ + Hexadecenoate (n-C16:1)  (cytosol)
   Genes: g.214943.CDS.2909

185. Lysophospholipase L1 (2-acylglycerophosphoethanolamine, n-C16:1), EC 3.1.1.5
   1-Acyl-sn-glycero-3-phosphoethanolamine (n-C16:1) + H2O → sn-Glycero-3-phosphoethanolamine + H+ + Hexadecenoate (n-C16:1)  (cytosol)
   Genes: g.214943.CDS.2460

186. Phospholipase A2 (phosphatidate, n-C16:0), EC 3.1.1.4
   H2O + 1,2-dihexadecanoyl-sn-glycerol 3-phosphate → 1-hexadecanoyl-sn-glycerol 3-phosphate + H+ + Hexadecanoate (n-C16:0)  (cytosol)
   Genes: g.214943.CDS.2909

187. 1-hexadecanoyl-sn-glycerol 3-phosphate O-acyltransferase (n-C16:0), EC 2.3.1.51
   1-hexadecanoyl-sn-glycerol 3-phosphate + Palmitoyl-ACP (n-C16:0ACP) → acyl carrier protein + 1,2-dihexadecanoyl-sn-glycerol 3-phosphate  (cytosol)
   Genes: g.214943.CDS.1589 or g.214943.CDS.2477 or g.214943.CDS.2803

188. Lysophospholipase L1 (2-acylglycerophosphotidate, n-C16:0), EC 3.1.1.5
   1-hexadecanoyl-sn-glycerol 3-phosphate + H2O → Glycerol 3-phosphate + H+ + Hexadecanoate (n-C16:0)  (cytosol)
   Genes: g.214943.CDS.2460

189. Phosphatidylserine syntase (n-C16:0), EC 2.7.8.8
   CDP-1,2-dihexadecanoylglycerol + L-serine → CMP + H+ + phosphatidylserine (dihexadecanoyl, n-C16:0)  (cytosol)
   Genes: g.214943.CDS.1048

190. Phosphatidylserine decarboxylase (n-C16:0), EC 4.1.1.65
   H+ + phosphatidylserine (dihexadecanoyl, n-C16:0) → CO2 + phosphatidylethanolamine (dihexadecanoyl, n-C16:0)  (cytosol)
   Genes: g.214943.CDS.2193

191. Phospholipase A1 (phosphatidylethanolamine, n-C16:0), EC 3.1.1.32
   H2O + phosphatidylethanolamine (dihexadecanoyl, n-C16:0) → 2-Acyl-sn-glycero-3-phosphoethanolamine (n-C16:0) + H+ + Hexadecanoate (n-C16:0)  (cytosol)
   Genes: g.214943.CDS.2909

192. Lysophospholipase L2 (2-acylglycerophosphoethanolamine, n-C16:0), EC 3.1.1.5
   2-Acyl-sn-glycero-3-phosphoethanolamine (n-C16:0) + H2O → sn-Glycero-3-phosphoethanolamine + H+ + Hexadecanoate (n-C16:0)  (cytosol)
   Genes: g.214943.CDS.2460

193. Phospholipase A2 (phosphatidylethanolamine, n-C16:0), EC 3.1.1.4
   H2O + phosphatidylethanolamine (dihexadecanoyl, n-C16:0) → 1-Acyl-sn-glycero-3-phosphoethanolamine (n-C16:0) + H+ + Hexadecanoate (n-C16:0)  (cytosol)
   Genes: g.214943.CDS.2909

194. Lysophospholipase L1 (2-acylglycerophosphoethanolamine, n-C16:0), EC 3.1.1.5
   1-Acyl-sn-glycero-3-phosphoethanolamine (n-C16:0) + H2O → sn-Glycero-3-phosphoethanolamine + H+ + Hexadecanoate (n-C16:0)  (cytosol)
   Genes: g.214943.CDS.2460

195. Phospholipase A2 (phosphatidate, n-C14:1), EC 3.1.1.4
   H2O + 1,2-ditetradec-7-enoyl-sn-glycerol 3-phosphate → 1-tetradec-7-enoyl-sn-glycerol 3-phosphate + H+ + tetradecenoate (n-C14:1)  (cytosol)
   Genes: g.214943.CDS.2909

196. Lysophospholipase L1 (2-acylglycerophosphotidate, n-C14:1), EC 3.1.1.5
   1-tetradec-7-enoyl-sn-glycerol 3-phosphate + H2O → Glycerol 3-phosphate + H+ + tetradecenoate (n-C14:1)  (cytosol)
   Genes: g.214943.CDS.2460

197. Phosphatidylserine syntase (n-C14:1), EC 2.7.8.8
   CDP-1,2-ditetradec-7-enoylglycerol + L-serine → CMP + H+ + phosphatidylserine (ditetradec-7-enoyl, n-C14:1)  (cytosol)
   Genes: g.214943.CDS.1048

198. Phosphatidylserine decarboxylase (n-C14:1), EC 4.1.1.65
   H+ + phosphatidylserine (ditetradec-7-enoyl, n-C14:1) → CO2 + phosphatidylethanolamine (ditetradec-7-enoyl, n-C14:1)  (cytosol)
   Genes: g.214943.CDS.2193

199. Phospholipase A1 (phosphatidylethanolamine, n-C14:1), EC 3.1.1.32
   H2O + phosphatidylethanolamine (ditetradec-7-enoyl, n-C14:1) → 2-Acyl-sn-glycero-3-phosphoethanolamine (n-C14:1) + H+ + tetradecenoate (n-C14:1)  (cytosol)
   Genes: g.214943.CDS.2909

200. Lysophospholipase L2 (2-acylglycerophosphoethanolamine, n-C14:1), EC 3.1.1.5
   2-Acyl-sn-glycero-3-phosphoethanolamine (n-C14:1) + H2O → sn-Glycero-3-phosphoethanolamine + H+ + tetradecenoate (n-C14:1)  (cytosol)
   Genes: g.214943.CDS.2460

201. Phospholipase A2 (phosphatidylethanolamine, n-C14:1), EC 3.1.1.4
   H2O + phosphatidylethanolamine (ditetradec-7-enoyl, n-C14:1) → 1-Acyl-sn-glycero-3-phosphoethanolamine (n-C14:1) + H+ + tetradecenoate (n-C14:1)  (cytosol)
   Genes: g.214943.CDS.2909

202. Lysophospholipase L1 (2-acylglycerophosphoethanolamine, n-C14:1), EC 3.1.1.5
   1-Acyl-sn-glycero-3-phosphoethanolamine (n-C14:1) + H2O → sn-Glycero-3-phosphoethanolamine + H+ + tetradecenoate (n-C14:1)  (cytosol)
   Genes: g.214943.CDS.2460

203. Phospholipase A2 (phosphatidate, n-C12:0), EC 3.1.1.4
   H2O + 1,2-didodecanoyl-sn-glycerol 3-phosphate → 1-acyl-sn-glycerol 3-phosphate(2-) + laurate + H+  (cytosol)
   Genes: g.214943.CDS.2909

204. Lysophospholipase L1 (2-acylglycerophosphotidate, n-C12:0), EC 3.1.1.5
   1-acyl-sn-glycerol 3-phosphate(2-) + H2O → laurate + Glycerol 3-phosphate + H+  (cytosol)
   Genes: g.214943.CDS.2460

205. Phosphatidylserine syntase (n-C12:0), EC 2.7.8.8
   CDP-1,2-didodecanoylglycerol + L-serine → CMP + H+ + phosphatidylserine (didodecanoyl, n-C12:0)  (cytosol)
   Genes: g.214943.CDS.1048

206. Phosphatidylserine decarboxylase (n-C12:0), EC 4.1.1.65
   H+ + phosphatidylserine (didodecanoyl, n-C12:0) → CO2 + phosphatidylethanolamine (didodecanoyl, n-C12:0)  (cytosol)
   Genes: g.214943.CDS.2193

207. Phospholipase A1 (phosphatidylethanolamine, n-C12:0), EC 3.1.1.32
   H2O + phosphatidylethanolamine (didodecanoyl, n-C12:0) → 2-Acyl-sn-glycero-3-phosphoethanolamine (n-C12:0) + laurate + H+  (cytosol)
   Genes: g.214943.CDS.2909

208. Lysophospholipase L2 (2-acylglycerophosphoethanolamine, n-C12:0), EC 3.1.1.5
   2-Acyl-sn-glycero-3-phosphoethanolamine (n-C12:0) + H2O → laurate + sn-Glycero-3-phosphoethanolamine + H+  (cytosol)
   Genes: g.214943.CDS.2460

209. Phospholipase A2 (phosphatidylethanolamine, n-C12:0), EC 3.1.1.4
   H2O + phosphatidylethanolamine (didodecanoyl, n-C12:0) → 1-Acyl-sn-glycero-3-phosphoethanolamine (n-C12:0) + laurate + H+  (cytosol)
   Genes: g.214943.CDS.2909

210. Lysophospholipase L1 (2-acylglycerophosphoethanolamine, n-C12:0), EC 3.1.1.5
   1-Acyl-sn-glycero-3-phosphoethanolamine (n-C12:0) + H2O → laurate + sn-Glycero-3-phosphoethanolamine + H+  (cytosol)
   Genes: g.214943.CDS.2460

211. Phosphatidylserine syntase (n-C14:0), EC 2.7.8.8
   CDP-1,2-ditetradecanoylglycerol + L-serine → CMP + H+ + phosphatidylserine (ditetradecanoyl, n-C14:0)  (cytosol)
   Genes: g.214943.CDS.1048

212. Phosphatidylserine decarboxylase (n-C14:0), EC 4.1.1.65
   H+ + phosphatidylserine (ditetradecanoyl, n-C14:0) → CO2 + phosphatidylethanolamine (ditetradecanoyl, n-C14:0)  (cytosol)
   Genes: g.214943.CDS.2193

213. Phospholipase A1 (phosphatidylethanolamine, n-C14:0), EC 3.1.1.32
   H2O + phosphatidylethanolamine (ditetradecanoyl, n-C14:0) → 2-Acyl-sn-glycero-3-phosphoethanolamine (n-C14:0) + H+ + tetradecanoate (n-C14:0)  (cytosol)
   Genes: g.214943.CDS.2909

214. Lysophospholipase L2 (2-acylglycerophosphoethanolamine, n-C14:0), EC 3.1.1.5
   2-Acyl-sn-glycero-3-phosphoethanolamine (n-C14:0) + H2O → sn-Glycero-3-phosphoethanolamine + H+ + tetradecanoate (n-C14:0)  (cytosol)
   Genes: g.214943.CDS.2460

215. Phospholipase A2 (phosphatidylethanolamine, n-C14:0), EC 3.1.1.4
   H2O + phosphatidylethanolamine (ditetradecanoyl, n-C14:0) → 1-Acyl-sn-glycero-3-phosphoethanolamine (n-C14:0) + H+ + tetradecanoate (n-C14:0)  (cytosol)
   Genes: g.214943.CDS.2909

216. Lysophospholipase L1 (2-acylglycerophosphoethanolamine, n-C14:0), EC 3.1.1.5
   1-Acyl-sn-glycero-3-phosphoethanolamine (n-C14:0) + H2O → sn-Glycero-3-phosphoethanolamine + H+ + tetradecanoate (n-C14:0)  (cytosol)
   Genes: g.214943.CDS.2460

217. diacylglycerol kinase (n-C12:0), EC 2.7.1.107
   1,2-Diacyl-sn-glycerol (didodecanoyl, n-C12:0) + ATP → ADP + H+ + 1,2-didodecanoyl-sn-glycerol 3-phosphate  (cytosol)
   Genes: g.214943.CDS.1338

218. diacylglycerol kinase (n-C14:0), EC 2.7.1.107
   1,2-Diacyl-sn-glycerol (ditetradecanoyl, n-C14:0) + ATP → ADP + H+ + 1,2-ditetradecanoyl-sn-glycerol 3-phosphate  (cytosol)
   Genes: g.214943.CDS.1338

219. diacylglycerol kinase (n-C14:1), EC 2.7.1.107
   1,2-Diacyl-sn-glycerol (ditetradec-7-enoyl, n-C14:1) + ATP → ADP + H+ + 1,2-ditetradec-7-enoyl-sn-glycerol 3-phosphate  (cytosol)
   Genes: g.214943.CDS.1338

220. diacylglycerol kinase (n-C16:0), EC 2.7.1.107
   1,2-Diacyl-sn-glycerol (dihexadecanoyl, n-C16:0) + ATP → ADP + H+ + 1,2-dihexadecanoyl-sn-glycerol 3-phosphate  (cytosol)
   Genes: g.214943.CDS.1338

221. diacylglycerol kinase (n-C16:1), EC 2.7.1.107
   1,2-Diacyl-sn-glycerol (dihexadec-9-enoyl, n-C16:1) + ATP → ADP + H+ + 1,2-dihexadec-9-enoyl-sn-glycerol 3-phosphate  (cytosol)
   Genes: g.214943.CDS.1338

222. diacylglycerol kinase (n-C18:0), EC 2.7.1.107
   1,2-Diacyl-sn-glycerol (dioctadecanoyl, n-C18:0) + ATP → ADP + H+ + 1,2-dioctadecanoyl-sn-glycerol 3-phosphate  (cytosol)
   Genes: g.214943.CDS.1338

223. diacylglycerol kinase (n-C18:1), EC 2.7.1.107
   1,2-Diacyl-sn-glycerol (dioctadec-11-enoyl, n-C18:1) + ATP → ADP + H+ + 1,2-dioctadec-11-enoyl-sn-glycerol 3-phosphate  (cytosol)
   Genes: g.214943.CDS.1338

224. Glycerophosphodiester Phosphodiesterase (Glycerophosphocholine), EC 3.1.4.2, 3.1.4.46
   sn-Glycero-3-phosphocholine + H2O → Choline + Glycerol 3-phosphate + H+  (cytosol)
   Genes: g.214943.CDS.2817 or g.214943.CDS.2532

225. anteisoheptadecanoyl-Diacylglycerol kinase, EC 2.7.1.107
   1,2-Dianteisoheptadecanoyl-sn-glycerol + ATP → ADP + H+ + 1,2-dianteisoheptadecanoyl-sn-glycerol 3-phosphate (14-methyl-hexadecanoyl, anteiso-C17)  (cytosol)
   Genes: g.214943.CDS.1338

226. anteisopentadecanoyl-Diacylglycerol kinase, EC 2.7.1.107
   1,2-Dianteisopentadecanoyl-sn-glycerol + ATP → ADP + H+ + 1,2-dianteisopentadecanoyl-sn-glycerol 3-phosphate (12-methyl-tetradecanoyl, anteiso-C15)  (cytosol)
   Genes: g.214943.CDS.1338

227. isoheptadecanoyl-Diacylglycerol kinase, EC 2.7.1.107
   1,2-Diisoheptadecanoyl-sn-glycerol + ATP → ADP + H+ + 1,2-diisoheptadecanoyl-sn-glycerol 3-phosphate (15-methyl-hexadecanoyl, iso-C17)  (cytosol)
   Genes: g.214943.CDS.1338

228. isohexadecanoyl-Diacylglycerol kinase, EC 2.7.1.107
   1,2-Diisohexadecanoyl-sn-glycerol + ATP → ADP + H+ + 1,2-diisohexadecanoyl-sn-glycerol 3-phosphate (14-methyl-pentadecanoyl, iso-C16)  (cytosol)
   Genes: g.214943.CDS.1338

229. isopentadecanoyl-Diacylglycerol kinase, EC 2.7.1.107
   1,2-Diisopentadecanoyl-sn-glycerol + ATP → ADP + H+ + 1,2-diisopentadecanoyl-sn-glycerol 3-phosphate (13-methyl-tetradecanoyl, iso-C15)  (cytosol)
   Genes: g.214943.CDS.1338

230. isotetradecanoyl-Diacylglycerol kinase, EC 2.7.1.107
   1,2-Diisotetradecanoyl-sn-glycerol + ATP → ADP + H+ + 1,2-diisotetradecanoyl-sn-glycerol 3-phosphate (12-methyl-tridecanoyl, iso-C14)  (cytosol)
   Genes: g.214943.CDS.1338

231. Lysophospholipase L2 (2-acylglycerophosphoethanolamine, n-C18:0), EC 3.1.1.5
   2-Acyl-sn-glycero-3-phosphoethanolamine (n-C18:0) + H2O → sn-Glycero-3-phosphoethanolamine + H+ + octadecanoate (n-C18:0)  (cytosol)
   Genes: g.214943.CDS.2460

232. Phosphoethanolamine Cytidyltransferase, EC 2.7.7.14
   CTP + O-phosphonatoethanaminium(1-) + H+ → CDP-ethanolamine(1-) + Diphosphate  (cytosol)
   Genes: g.214943.CDS.3497

Subsystem: Glycerophospholipid metabolism